# Drug metabolism - cytochrome P450 - Drosophila willistoni
KEGG pathway dwi00982
Organism: Drosophila willistoni (Eukaryotes > Animals > Insects > Diptera)
The steps and any description are KEGG's general ones. This genome's genes are matched to them by orthology.
Class: Metabolism > Xenobiotics biodegradation and metabolism

Reactions:
* Morphine (BAN) => Morphine-3-glucuronide. Morphine + UDP-glucuronate <=> Morphine-3-glucuronide + UDP (R08262, EC 2.4.1.17). Catalysed by glucuronosyltransferase: 26529909, 26530106, Ugt317A1 (6639940), Ugt49B1 (6641009), Ugt49C1 (6641059), Ugt301D1 (6642046), 6642310, Ugt36A1 (6642442), 6642485, 6642486, 6642669, 6642670, 6642671, 6642672, 6642673, 6642674, Ugt36E1 (6642676), Ugt36D1 (6642677), 6642679, Ugt37C2 (6643525), Ugt37E1 (6643526), Ugt37D1 (6643527), 6643709, Ugt307A1 (6644299), 6644363, Ugt316A1 (6645617), Ugt305A1 (6645985), Ugt303A1 (6650080), 6650082, 6650083, 6650084, Ugt35C1 (6651056), Ugt302K1 (6651058), Ugt35A1 (6651063).
* Morphine (BAN) => Morphine-6-glucuronide. Morphine + UDP-glucuronate <=> Morphine-6-glucuronide + UDP (R08263, EC 2.4.1.17). Catalysed by glucuronosyltransferase: 26529909, 26530106, Ugt317A1, Ugt49B1, Ugt49C1, Ugt301D1, 6642310, Ugt36A1, 6642485, 6642486, 6642669, 6642670, 6642671, 6642672, 6642673, 6642674, Ugt36E1, Ugt36D1, 6642679, Ugt37C2, Ugt37E1, Ugt37D1, 6643709, Ugt307A1, 6644363, Ugt316A1, Ugt305A1, Ugt303A1, 6650082, 6650083, 6650084, Ugt35C1, Ugt302K1, Ugt35A1.
* Codeine (USP) => Codeine-6-glucuronide. UDP-glucuronate + Codeine <=> UDP + Codeine-6-glucuronide (R08261, EC 2.4.1.17). Catalysed by glucuronosyltransferase: 26529909, 26530106, Ugt317A1, Ugt49B1, Ugt49C1, Ugt301D1, 6642310, Ugt36A1, 6642485, 6642486, 6642669, 6642670, 6642671, 6642672, 6642673, 6642674, Ugt36E1, Ugt36D1, 6642679, Ugt37C2, Ugt37E1, Ugt37D1, 6643709, Ugt307A1, 6644363, Ugt316A1, Ugt305A1, Ugt303A1, 6650082, 6650083, 6650084, Ugt35C1, Ugt302K1, Ugt35A1.
* Aldophosphamide => 4-Glutathionyl cyclophosphamide. Aldophosphamide + Glutathione <=> 4-Glutathionyl cyclophosphamide + H2O (R08280, EC 2.5.1.18). Catalysed by glutathione S-transferase: 124460234, GstE12 (6639979), 6640732, 6640733, GstT3 (6641436), 6644690, GstO1 (6645942), GstO2 (6645944), GstO3 (6645946), GstE14 (6646185), 6646973, 6646974, 6646975, 6647121, 6647123, 6647125, 6647126, 6647127, 6647128, GstD11 (6647371), Mgstl (6648425), GstT4 (6649230), gfzf (6650316), 6651693, GstE9 (6652242), 6652292, 6652293, 6652294, 6652295, 6652296, 6652297, GstE3 (6652298), 6652299, 6652300, 6652301, GstE10 (6652303), GstE11 (6652490); prostaglandin-H2 D-isomerase / glutathione transferase: GstS1 (6646015).
* Aldophosphamide => Alcophosphamide. Aldophosphamide + NADH + H+ <=> Alcophosphamide + NAD+ (R08281, EC 1.1.1.1). Catalysed by S-(hydroxymethyl)glutathione dehydrogenase / alcohol dehydrogenase: Fdh (6650282).
* 2-Phenyl-1,3-propanediol monocarbamate => 3-Carbamoyl-2-phenylpropionaldehyde. 2-Phenyl-1,3-propanediol monocarbamate + NAD+ <=> 3-Carbamoyl-2-phenylpropionaldehyde + NADH + H+ (R08306, EC 1.1.1.1). Catalysed by S-(hydroxymethyl)glutathione dehydrogenase / alcohol dehydrogenase: Fdh.
* 4-Hydroxy-5-phenyltetrahydro-1,3-oxazin-2-one => 5-Phenyl-1,3-oxazinane-2,4-dione. 4-Hydroxy-5-phenyltetrahydro-1,3-oxazin-2-one + NAD+ <=> 5-Phenyl-1,3-oxazinane-2,4-dione + NADH + H+ (R08310, EC 1.1.1.1). Catalysed by S-(hydroxymethyl)glutathione dehydrogenase / alcohol dehydrogenase: Fdh.
* Didemethylcitalopram => Citalopram aldehyde. Didemethylcitalopram + H2O + Oxygen <=> Citalopram aldehyde + Ammonia + Hydrogen peroxide (R08348, EC 1.4.3.4). Catalysed by monoamine oxidase: shps (6647825).
* Demethylcitalopram => Citalopram aldehyde. Demethylcitalopram + Oxygen + H2O <=> Citalopram aldehyde + Methylamine + Hydrogen peroxide (R08347, EC 1.4.3.4). Catalysed by monoamine oxidase: shps.
* Citalopram (USP/INN) => Citalopram aldehyde. Citalopram + Oxygen + H2O <=> Citalopram aldehyde + Dimethylamine + Hydrogen peroxide (R08346, EC 1.4.3.4). Catalysed by monoamine oxidase: shps.
